L-threonine biosynthesis in Corynebacterium halotolerans YIM 70093 = DSM 44683

Class: Amino-acid biosynthesis. Proteins placed by automatic annotation (unreviewed entries).

Sub-pathway: L-threonine from L-aspartate
Step 1 of 5: aspartate kinase (EC 2.7.2.4). Genes: A605_01565 (M1NP84)
  L-aspartate + ATP = 4-phospho-L-aspartate + ADP [RHEA:23776]
Step 2 of 5: aspartate-semialdehyde dehydrogenase (EC 1.2.1.11). Genes: asd (A605_01575, M1MUB6)
  L-aspartate 4-semialdehyde + phosphate + NADP(+) = 4-phospho-L-aspartate + NADPH + H(+) [RHEA:24284]
Step 3 of 5: homoserine dehydrogenase (EC 1.1.1.3). Genes: A605_06015 (M1MWT4)
  L-homoserine + NAD(+) = L-aspartate 4-semialdehyde + NADH + H(+) [RHEA:15757]
  L-homoserine + NADP(+) = L-aspartate 4-semialdehyde + NADPH + H(+) [RHEA:15761]
Step 4 of 5: homoserine kinase (EC 2.7.1.39). Genes: thrB (A605_06020, M1NXI5)
  L-homoserine + ATP = O-phospho-L-homoserine + ADP + H(+) [RHEA:13985]
Step 5 of 5: threonine synthase (EC 4.2.3.1). Genes: A605_09855 (M1NNR6), A605_09850 (M1NU31)
  O-phospho-L-homoserine + H2O = L-threonine + phosphate [RHEA:10840]
